5-phospho-alpha-D-ribose 1-diphosphate biosynthesis in Kineococcus rhizosphaerae

Class: Metabolic intermediate biosynthesis. Proteins placed by automatic annotation (unreviewed entries).

Sub-pathway: 5-phospho-alpha-D-ribose 1-diphosphate from D-ribose 5-phosphate (route I)
Step 1 of 1: ribose-phosphate diphosphokinase (EC 2.7.6.1). Genes: prs (CLV37_105198, A0A2T0R4I4)
  D-ribose 5-phosphate + ATP = 5-phospho-alpha-D-ribose 1-diphosphate + AMP + H(+) [RHEA:15609]
